# Carbapenem biosynthesis - Thermus brockianus
KEGG pathway tbc00332
Organism: Thermus brockianus (Prokaryotes > Bacteria > Deinococcota > Thermus)
Derived from the reference map by orthology, which does not show that the pathway is active here.
Class: Metabolism > Biosynthesis of other secondary metabolites

Carbapenems are broad-spectrum beta-lactam antibiotics, which are often considered as the antibiotics of last resort. A naturally occurring carbapenem, thienamycin, was first discovered in Streptomyces cattleya. This diagram shows how a simple carbapenem, carbapenem-3-carboxylate, is synthesized from malonyl-CoA and pyrroline-5-carboxylate. For structurally complex carbapenems, such as thienamycin, olivanic acid, epi-thienamycin and carbapenems of the OA-6129 group, uncertainty remains about the mechanism and timing for the inversion of the C-5 carbapenam bridgehead, the desaturation of the C-2/C-3 bond and the attachment of the C-2 and C-6 side chains.

## Reactions
L-Glutamate => L-Glutamyl 5-phosphate. ATP + L-Glutamate <=> ADP + L-Glutamyl 5-phosphate (R00239, EC 2.7.2.11). Catalysed by glutamate 5-kinase: A0O31_01102.
L-Glutamyl 5-phosphate => L-Glutamate 5-semialdehyde. L-Glutamate 5-semialdehyde + Orthophosphate + NADP+ <=> L-Glutamyl 5-phosphate + NADPH + H+ (R03313, EC 1.2.1.41). Catalysed by glutamate-5-semialdehyde dehydrogenase: proA (A0O31_01101).
